Organism: Pseudomonas multiresinivorans. Proteins placed by automatic annotation (unreviewed entries).

Member: tRNA (guanine(46)-N(7))-methyltransferase (EC 2.1.1.33). Genes: trmB (G4G71_00705, A0A7Z3BGJ6)
  guanosine(46) in tRNA + S-adenosyl-L-methionine = N(7)-methylguanosine(46) in tRNA + S-adenosyl-L-homocysteine [RHEA:42708]

Pathway: N(7)-methylguanine-tRNA biosynthesis (trna modification) in Pseudomonas multiresinivorans.
